Clusters of the STRING functional association network
Organism: Cricetulus griseus

Ribonuclease P RNA binding, and Negative regulation of hepatocyte proliferation: Rpp38, Myoz1, Rpp40, Rpp30, Pop5, I79_010646, Lims1, Pop1, Rpp25l, Rsu1, H671_1g3128, Pop7, I79_019373, I79_019374, Rpp25, I79_022545, Tmem203, Pop4, I79_023972, I79_023973, CgPICR_014038
Ribonuclease MRP complex: Rpp38, Rpp40, Rpp30, Pop5, Pop1, Rpp25l, H671_1g3128, Pop7, Rpp25, Pop4
Nucleolar ribonuclease P complex: Rpp30, Pop5, Pop1, H671_1g3128, Pop4
Mostly uncharacterized, incl. Ubiquitin family, and Ribosomal protein L3: Rpl13, Rpl15, Rps24, I79_010198, CgPICR_017184, Rack1, I79_011980, I79_012474, CgPICR_016569, Rpl14, Rps20, Rpl3, CgPICR_011244, I79_019169, Rpl22l1, Rpl34, I79_024471, I79_024935
Parvin, and Negative regulation of hepatocyte proliferation: I79_010646, Lims1, Rsu1, I79_019374, I79_023972, I79_023973
tRNA-intron endonuclease activity, and CAF1 family ribonuclease: I79_000920, Tesk2, Toe1, I79_007140, I79_009788, I79_015007
Mostly uncharacterized, incl. Ubiquitin family, and Ribosomal protein S17e: Rpl13, Rpl15, Rps24, I79_010198, CgPICR_017184, Rack1, I79_012474, Rpl14, Rps20, I79_019169, Rpl22l1, Rpl34, I79_024471
Mixed, incl. Smaug, PHAT domain superfamily, and TNRC6-PABC binding domain: Ccdc80, Tnrc6c, I79_006249, Zc3hav1l, Rbm43
Mixed, incl. Family of FAM53, and Matrix protein (MA), p15: I79_004544, I79_004668, Eif2a, Fam53b, Rbm4b
Mixed, incl. Ribosomal protein S5/S7, and Ribosomal protein S10p/S20e: Rpl15, I79_010198, CgPICR_017184, Rpl14, Rps20, Rpl34
Mixed, incl. Kinesin motor domain, and Chromosome passenger complex: Cenpf, Gpr142, Cdca3, Kif2a, Zcwpw2, I79_001690, Aurkb, Kif2c, I79_003470, Nusap1, Kif23, Ect2, Ttk, I79_006241, Dlgap5, I79_006980, I79_007484, Aurka, Pttg1, Cdca8, Tpx2, I79_009150, Cdc20, Ckap2, I79_011043, I79_011096, Kif18b, Ube2c, I79_011753, Aspm, Melk, Pbk, Tmem42, Kif20a, Espl1, Kif2b, Racgap1, Kif4a, I79_017902, Kifc3, Kif17, Kif22, Top2a, Nek2, H671_4g12057, Kifc1, I79_019348, Kif18a, I79_021618, Pclaf, Aurkc, H671_3g9632, Prc1, I79_023638, I79_024100, Troap, Spag5, Incenp, I79_025199, I79_025391
Mixed, incl. Kinesin motor domain, and Chromosome passenger complex: Cenpf, Cdca3, Kif2a, Aurkb, Kif2c, I79_003470, Nusap1, Kif23, Ect2, Ttk, I79_006241, Dlgap5, I79_006980, I79_007484, Aurka, Pttg1, Cdca8, Tpx2, I79_009150, Cdc20, Ckap2, I79_011096, Kif18b, Ube2c, I79_011753, Aspm, Melk, Pbk, Tmem42, Kif20a, Espl1, Kif2b, Racgap1, Kif4a, I79_017902, Kif17, Kif22, Top2a, Nek2, Kifc1, I79_019348, Kif18a, I79_021618, Pclaf, Aurkc, H671_3g9632, Prc1, I79_023638, I79_024100, Troap, Spag5, Incenp, I79_025199, I79_025391
Mixed, incl. Spindle midzone assembly, and Kinesin motor domain: Cenpf, Cdca3, Kif2a, Aurkb, Kif2c, I79_003470, Nusap1, Kif23, Ect2, Ttk, I79_006241, Dlgap5, I79_006980, I79_007484, Aurka, Pttg1, Cdca8, Tpx2, I79_009150, Cdc20, Ckap2, I79_011096, Ube2c, I79_011753, Aspm, Melk, Pbk, Tmem42, Kif20a, Espl1, Racgap1, Kif4a, I79_017902, Kif17, Kif22, Top2a, Nek2, I79_021618, Pclaf, Aurkc, H671_3g9632, Prc1, I79_023638, Spag5, Incenp, I79_025199, I79_025391
Mixed, incl. Spindle midzone assembly, and Negative regulation of sister chromatid segregation: Cenpf, Cdca3, Aurkb, Kif2c, I79_003470, Nusap1, Kif23, Ect2, Ttk, I79_006241, Dlgap5, I79_006980, Aurka, Pttg1, Cdca8, Tpx2, I79_009150, Cdc20, Ckap2, I79_011096, Ube2c, I79_011753, Aspm, Melk, Pbk, Tmem42, Kif20a, Espl1, Racgap1, Kif4a, Top2a, Nek2, I79_021618, Pclaf, Aurkc, H671_3g9632, Prc1, I79_023638, Spag5, Incenp, I79_025391
Mixed, incl. Spindle midzone assembly, and Negative regulation of sister chromatid segregation: Cenpf, Cdca3, Aurkb, Kif2c, I79_003470, Nusap1, Kif23, Ect2, Ttk, I79_006241, Dlgap5, I79_006980, Pttg1, Cdca8, I79_009150, Cdc20, Ube2c, I79_011753, Aspm, Melk, Pbk, Tmem42, Kif20a, Espl1, Racgap1, Kif4a, Top2a, Nek2, Aurkc, H671_3g9632, Prc1, I79_023638, Spag5, Incenp, I79_025391
Mixed, incl. Chromosome passenger complex, and Negative regulation of sister chromatid segregation: Cenpf, Cdca3, Aurkb, Kif2c, I79_003470, Nusap1, Ttk, I79_006241, Dlgap5, I79_006980, Pttg1, Cdca8, Cdc20, Ube2c, I79_011753, Aspm, Melk, Pbk, Tmem42, Kif20a, Espl1, Top2a, Nek2, Aurkc, H671_3g9632, Prc1, I79_023638, Spag5, Incenp, I79_025391
Mixed, incl. Negative regulation of sister chromatid segregation, and SAPAP family: Cenpf, Cdca3, Kif2c, I79_003470, Nusap1, Ttk, I79_006241, Dlgap5, I79_006980, Pttg1, Cdc20, Ube2c, Melk, Pbk, Espl1, Top2a, Nek2, Prc1, I79_023638, Spag5, I79_025391
Mixed, incl. Mad3/Bub1 homology region 1, and The WD repeat Cdc20/Fizzy family: Cdca3, I79_003470, Nusap1, Pttg1, Cdc20, Ube2c, Espl1, Top2a, Nek2, Spag5, I79_025391
Mad3/Bub1 homology region 1, and The WD repeat Cdc20/Fizzy family: I79_003470, Cdc20, Ube2c, Nek2, I79_025391
Mixed, incl. Kinetochore binding, and Establishment or maintenance of microtubule cytoskeleton polarity: Cenpf, Kif2c, Ttk, I79_006980, Prc1, I79_023638
Chromosome passenger complex: Aurkb, Cdca8, Aurkc, H671_3g9632, Incenp
Centralspindlin complex, and Kinesin-like protein KIF11-like: Kif23, Ect2, I79_009150, Racgap1, Kif4a
Tastin, and Forkhead box protein M1: Kif18b, Kifc1, I79_019348, I79_024100, Troap
Shugoshin 1/2, and RZZ complex: Bora, Sgo1, Zwilch, Sgo2, I79_013747
NMS complex, and MIS12/MIND type complex: Spc25, Mis12, Zwint, Pmf1, Nuf2, Ndc80, Nsl1
Centromere complex assembly, and KNL2-like: Cenpu, YPEL, Cenpa, Cenpl, Oip5, Cenpb, I79_008812, Cenpt, I79_011357, Cenpp, Cenph, Wscd2, Cenpk, I79_016717, Wscd1, Cenpn, Cenpq, I79_019045, Cenpm, Hjurp, Mis18bp1, I79_022996, I79_023255
Mixed, incl. Kinetochore assembly, and Mis6-Sim4 complex: Cenpu, Cenpl, I79_008812, Cenpt, I79_011357, Cenpp, Cenph, Wscd2, Cenpk, I79_016717, Cenpn, Cenpq, Cenpm
Mis6-Sim4 complex, and Kinetochore assembly: Cenpu, I79_008812, Cenpp, Cenph, Cenpk, Cenpn, Cenpq, Cenpm
CENP-A containing chromatin assembly, and KNL2-like: Cenpa, Oip5, Cenpb, Hjurp, Mis18bp1
Cyclin-dependent protein kinase holoenzyme complex, and Chk1/Chk2(Cds1) mediated inactivation of Cyclin B:Cdk1 complex: Ccnd1, Ccnb2, Tfdp2, Ccnd2, Cdkn2c, E2f3, Cdk6, Rbl1, Rbl2, I79_004324, Cdkn2d, Ccng1, E2f1, Cdk18, Cdkn1b, Cdk17, I79_008016, I79_008017, Chek2, I79_008745, I79_009148, Ccna1, Wee2, Ccne2, I79_010283, Cks2, Skp2, Cdkn1a, I79_011284, Cdc25a, I79_011473, I79_011474, E2f2, I79_012914, CgPICR_018825, Ccnb3, Ccnd3, Rb1, I79_013510, Ccnb1, Cdk3, Cdk1, I79_015181, I79_015205, Cdkn1c, Sfn, I79_016874, Ccnf, Ccne1, Chek1, Tfdp1, I79_019656, I79_020063, CgPICR_018978, I79_021294, I79_022371, Plk1
G1 Phase, and Cyclin: Ccnd1, Tfdp2, Ccnd2, Cdkn2c, E2f3, Cdk6, Rbl1, Rbl2, Cdkn2d, Ccng1, E2f1, Cdk18, Cdkn1b, Cdk17, I79_008016, I79_008017, I79_008745, Ccna1, Ccne2, I79_010283, Cks2, Skp2, Cdkn1a, I79_011474, E2f2, I79_012914, CgPICR_018825, Ccnd3, Rb1, I79_013510, Cdk3, I79_015205, Cdkn1c, I79_016874, Ccnf, Ccne1, Tfdp1, CgPICR_018978, I79_021294, I79_022371
G1 Phase: Ccnd1, Tfdp2, Ccnd2, Cdkn2c, E2f3, Cdk6, Rbl1, Rbl2, Cdkn2d, E2f1, Cdkn1b, I79_008017, Ccna1, Ccne2, I79_010283, Cks2, Skp2, Cdkn1a, E2f2, I79_012914, CgPICR_018825, Ccnd3, Rb1, I79_013510, Cdk3, I79_015205, Cdkn1c, I79_016874, Ccne1, Tfdp1, I79_022371
G1 Phase: Ccnd1, Ccnd2, Cdkn2c, Cdk6, Cdkn2d, Cdkn1b, I79_008017, Ccna1, Ccne2, Cks2, Skp2, Cdkn1a, I79_012914, CgPICR_018825, Ccnd3, I79_013510, Cdk3, I79_015205, Cdkn1c, I79_016874, Ccne1, I79_022371
Drug-mediated inhibition of CDK4/CDK6 activity, and Cyclin-dependent protein serine/threonine kinase inhibitor activity: Ccnd1, Ccnd2, Cdkn2c, Cdk6, Cdkn2d, Cdkn1a, CgPICR_018825, Ccnd3, I79_015205, Cdkn1c
Cyclin-dependent kinase inhibitor, and Drug-mediated inhibition of CDK4/CDK6 activity: Ccnd1, Ccnd2, Cdk6, Cdkn1a, Cdkn1c
TP53 Regulates Transcription of Genes Involved in G1 Cell Cycle Arrest, and Cyclin-dependent kinase regulatory subunit: Cdkn1b, I79_008017, Ccna1, Ccne2, Cks2, Skp2, I79_012914, I79_013510, Cdk3, Ccne1
PTK6 Regulates Cell Cycle, and Cyclin A2-CDK2 complex: Cdkn1b, Ccna1, Skp2, I79_013510, Ccne1
Rb-E2F complex, and Domain of unknown function (DUF3452): Rbl1, E2f1, E2f2, Rb1, Tfdp1
Mixed, incl. Cyclin, and Cytoplasmic cyclin-dependent protein kinase holoenzyme complex: Cdk17, I79_008016, I79_008745, I79_011474, Ccnf, CgPICR_018978, I79_021294
Chk1/Chk2(Cds1) mediated inactivation of Cyclin B:Cdk1 complex, and Positive regulation of cholangiocyte proliferation: Ccnb2, Chek2, I79_009148, Wee2, I79_011284, Cdc25a, Ccnb3, Ccnb1, Cdk1, I79_015181, Sfn, Chek1, I79_019656, I79_020063, Plk1
